MapMan bin: Phytohormone action > gibberellin > biosynthesis > ent-copalyl diphosphate synthase
Species: Setaria viridis
Database: MapMan bin assignment (PLAZA 5.0)
Identifier: 11.6.1.1
Parent bin: Phytohormone action > gibberellin > biosynthesis

Genes assigned to this bin (4):
LOC117837121 LOC117840955 LOC117841994 LOC117844049
